One subsystem of Gut microbiome atlas model msp_1478, a genome-scale metabolic model of unclassified Lachnospiraceae (metagenomic species pangenome msp_1478): 36 reactions.
The model file names no subsystems; reactions are grouped by the subsystem or pathway that their identifiers have in BiGG, VMH, KEGG or MetaCyc, so a group may be only a fragment of its pathway.

- H2O + CMP => Phosphate + H+ + Cytidine in the cytosol. Cytidine-5'-monophosphate phosphohydrolase (EC 3.1.3.5, 3.1.3.5), no gene assigned.
- ATP + Cytidine => ADP + CMP in the cytosol. ATP:cytidine 5'-phosphotransferase (EC 2.7.1.48), no gene assigned.
- UTP + Cytidine => UDP + CMP in the cytosol. UTP:cytidine 5'-phosphotransferase (EC 2.7.1.48), no gene assigned.
- GTP + Cytidine => GDP + CMP in the cytosol. GTP:cytidine 5'-phosphotransferase (EC 2.7.1.48), no gene assigned.
- ITP + Cytidine => CMP + IDP in the cytosol. ITP:cytidine 5'-phosphotransferase (EC 2.7.1.48), no gene assigned.
- dGTP + Cytidine => CMP + dGDP in the cytosol. dGTP:cytidine 5'-phosphotransferase (EC 2.7.1.48), no gene assigned.
- dUTP + Cytidine => CMP + dUDP in the cytosol. dUTP:cytidine 5'-phosphotransferase (EC 2.7.1.48), no gene assigned.
- ATP + CMP <=> ADP + CDP in the cytosol. ATP:CMP phosphotransferase (EC 2.7.4.14), no gene assigned.
- H2O + ATP + L-Glutamine + UTP => ADP + Phosphate + L-Glutamate + CTP + 2 H+ in the cytosol. UTP:ammonia ligase(ADP-forming) (EC 6.3.4.2), no gene assigned.
- H2O + 2 ATP + L-Glutamine + H2CO3 => 2 ADP + Phosphate + L-Glutamate + H+ + Carbamoylphosphate in the cytosol. Carbon-dioxide:L-glutamine amido-ligase (ADP-forming, (EC 6.3.5.5), no gene assigned.
- H2O + 2 H+ + 3-Ureidopropanoate => CO2 + NH3 + beta-Alanine in the cytosol. N-Carbamoyl-beta-alanine amidohydrolase (EC 3.5.1.6), no gene assigned.
- NADH + H+ + Orotate => NAD + S-Dihydroorotate in the cytosol. (S)-Dihydroorotate:(acceptor) oxidoreductase (EC 1.3.1.14, 1.3.99.11, 1.3.3.2), no gene assigned.
- H2O + S-Dihydroorotate <=> H+ + N-Carbamoyl-L-aspartate in the cytosol. (S)-Dihydroorotate amidohydrolase (EC 3.5.2.3), no gene assigned.
- PRPP + Orotate => PPi + Orotidylic acid in the cytosol. Orotidine-5'-phosphate:pyrophosphate phosphoribosyltransferase (EC 2.4.2.10), no gene assigned.
- ATP + dTMP <=> ADP + dTDP in the cytosol. ATP:dTMP phosphotransferase (EC 2.7.4.12, 2.7.4.9), no gene assigned.
- H2O + 2',3'-Cyclic UMP => 3'-UMP in the cytosol. 2',3'-Cyclic UMP 3'-nucleotidohydrolase (EC 3.1.4.16), no gene assigned.
- H2O + 3'-UMP => Phosphate + H+ + Uridine in the cytosol. Uridine 3'-monophosphate phosphohydrolase (EC 3.1.3.6), no gene assigned.
- ATP + Uridine => ADP + UMP in the cytosol. ATP:uridine 5'-phosphotransferase (EC 2.7.1.48), no gene assigned.
- ATP + UMP <=> ADP + UDP in the cytosol. ATP:nucleoside-phosphate phosphotransferase (EC 2.7.4.4, 2.7.4.14, 2.7.4.22, 2.7.4.-), no gene assigned.
- H2O + UMP => Phosphate + H+ + Uridine in the cytosol. Uridine 5'-monophosphate phosphohydrolase (EC 3.1.3.5, 3.1.3.5), no gene assigned.
- UTP + Uridine => UDP + UMP in the cytosol. UTP:uridine 5'-phosphotransferase (EC 2.7.1.48), no gene assigned.
- GTP + Uridine => GDP + UMP in the cytosol. GTP:uridine 5'-phosphotransferase (EC 2.7.1.48), no gene assigned.
- ITP + Uridine => IDP + UMP in the cytosol. ITP:uridine 5'-phosphotransferase (EC 2.7.1.48), no gene assigned.
- H2O + Uridine <=> Uracil + D-Ribose in the cytosol. Uridine ribohydrolase (EC 3.2.2.3, 3.2.2.8), no gene assigned.
- Uracil + PRPP => PPi + UMP in the cytosol. UMP:pyrophosphate phosphoribosyltransferase (EC 2.4.2.9), no gene assigned.
- Phosphate + H+ + Deoxyuridine <=> Uracil + deoxyribose-1-phosphate in the cytosol. deoxyuridine:orthophosphate 2-deoxy-D-ribosyltransferase (EC 2.4.2.1, 2.4.2.4, 2.4.2.23, 2.4.2.2), no gene assigned.
- dGTP + Uridine => UMP + dGDP in the cytosol. dGTP:uridine 5'-phosphotransferase (EC 2.7.1.48), no gene assigned.
- Uridine + dUTP => UMP + dUDP in the cytosol. dUTP:uridine 5'-phosphotransferase (EC 2.7.1.48), no gene assigned.
- H2O + 2',3'-Cyclic CMP => 3'-CMP in the cytosol. 2',3'-Cyclic CMP 3'-nucleotidohydrolase (EC 3.1.4.16), no gene assigned.
- H2O + 3'-CMP => Phosphate + H+ + Cytidine in the cytosol. Cytidine 3'-phosphate phosphohydrolase (EC 3.1.3.6), no gene assigned.
- H2O + 2 H+ + 3-Ureidoisobutyrate => CO2 + NH3 + 3-Aminoisobutanoate in the cytosol. 3-Ureidoisobutyrate amidohydrolase (EC 3.5.1.6), no gene assigned.
- UTP + trdrd => H2O + dUTP + trdox in the cytosol. Ribonucleotide reductase: UTP (EC 1.17.4.2), no gene assigned.
- H2O + dUTP => PPi + dUMP in the cytosol. dUTP nucleotidohydrolase (EC 3.6.1.19, 3.6.1.23), no gene assigned.
- H2O + dUMP => Phosphate + H+ + Deoxyuridine in the cytosol. 5'-nucleotidase (dUMP) (EC 3.1.3.5, 3.1.3.5), no gene assigned.
- ATP + Deoxyuridine => ADP + dUMP in the cytosol. ATP:deoxyuridine 5'-phosphotransferase (EC 2.7.1.21), no gene assigned.
- UDP + trdrd => H2O + dUDP + trdox in the cytosol. 2'-Deoxyuridine 5'-diphosphate:oxidized-thioredoxin (EC 1.17.4.1), no gene assigned.

Subsystem: Pyrimidine metabolism